trans-zeatin biosynthesis

Organism: Marchantia polymorpha
Source: MpolymorphaCyc enzyme list, placed on PMN pathways by enzyme name (computationally predicted pathway/genome database)

Identifier: PWY-2681
Synonyms: trans-cytokinin biosynthesis; AMP-dependent cytokinin biosynthesis
Pathway class: Cytokinin Biosynthesis
Evidence in the reference record: computational

Summary (from the reference record of this pathway):
General Background Cytokinins play important physiological roles in plants, from promotion of cell division, to release of lateral buds from apical dominance or delay of senescence. Although their biological activity, signal transduction and metabolism have long been studied, much remains to be uncovered of their genetics and biosynthesis [PMID 11337393]. The natural cytokinins are adenine derivatives and can be classified by the configuration of their N6-side chain as either isoprenoid or aromatic cytokinins. The most prevalent cytokinins by far are those with an unsaturated isoprenoid side chain, and in particular those with a trans-hydroxylated N6-side chain, such as trans-zeatin and its derivatives. In terms of biological activity, it would seem that, at least in the plant Arabidopsis thaliana, two cytokinin species: trans-zeatin (tZ) and N6-dimethylallyladenine (iP), are considered to be active forms. By contrast, cis-zeatin (cZ) exhibits only low or no activity in this plant. It has been suggested that cis-zeatin might contribute to the synthesis of trans-zeatin through interconversion by a zeatin cis-trans-isomerase [PMID 12231873]. The biosynthesis of cis-zeatin is described in cis-zeatin biosynthesis. Multiple routes have been proposed for the biosynthesis of trans-zeatin. One pathway is described here. A second, tRNA pathway has been proposed based on the discovery that some tRNA molecules contain an isopentenyl adenosine (iPA) residue at the site adjacent to the anticodon [PMID 402938]. The modification is catalyzed by an enzyme that has been identified in various organisms including Escherichia coli [PMID 4346747], Saccharomyces cerevisiae [PMID 4311031], Lactobacillus acidophilus [PMID 809333], Homo sapiens [PMID 11111046] and Zea mays [PMID 342386]. About This Pathway The pathway thought to produce the majority of de novo cytokinins utilizes dimethylallyl diphosphate and AMP, ADP or ATP as substrates, and proceeds via the intermediate N6-(Δ2-isopentenyl)-adenosine 5'-monophosphate. The isopentenyl group of dimethylallyl diphosphate is transferred to the N6 of AMP, ADP or ATP, resulting in the production of N6-(Δ2-isopentenyl)-adenosine 5'-monophosphate, N6-(Δ2-isopentenyl)-adenosine 5'-diphosphate and N6-(Δ2-isopentenyl)-adenosine 5'-triphosphate, respectively. These reactions are catalyzed by a single enzyme, adenylate isopentenyltransferase. In Arabidopsis thaliana seven IPT genes have been identified [PMID 11313355, 11479373, 12734720]. It has been shown that an enzyme encoded by the LOG gene removes the phosphoribosyl group from N6-(Δ2-isopentenyl)-adenosine 5'-monophosphate, producing N6-dimethylallyladenine, which can be converted to the active trans-zeatin by a single hydroxylation reaction [PMID 17287810]. In addition, another hydroxylase in known to act on N6-(Δ2-isopentenyl)-adenosine 5'-monophosphate, N6-(Δ2-isopentenyl)-adenosine 5'-diphosphate and N6-(Δ2-isopentenyl)-adenosine 5'-triphosphate, converting them to trans-zeatin ribosides [PMID 15280363]. Following the removal of the phosphate groups from the di- and tri-phosphate forms, the product, trans-zeatin riboside monophosphate, is converted to the active form by the LOG-encoded phosphoribohydrolase [PMID 17287810]. Two possible sources exist for the prenyl group: the mevalonate pathway (MVA) and the methylerythritol phosphate pathway (MEP). In Arabidopsis thaliana, the plastidic MEP pathway is at the origin of the trans-zeatin species, whereas the cis-zeatin derivatives use the cytosolic MVA pathway [PMID 14726522].

Reaction steps:
1. H+ + prenyl diphosphate + ATP => N6-(Δ2-isopentenyl)-adenosine 5'-triphosphate + diphosphate (EC 2.5.1.112; RXN-4303)
   no enzyme is linked to this step in the database
2. N6-(Δ2-isopentenyl)-adenosine 5'-triphosphate + dioxygen + a reduced [NADPH-hemoprotein reductase] => trans-zeatin riboside triphosphate + an oxidized [NADPH-hemoprotein reductase] + H2O (EC 1.14.14; RXN-4304)
   enzyme: isopentenyladenosine-5'-triphosphate-hydroxylase, encoded by Mapoly0024s0025
3. trans-zeatin riboside triphosphate + H2O => 2 H+ + trans-zeatin riboside diphosphate + phosphate (RXN-4310)
   no enzyme is linked to this step in the database
4. prenyl diphosphate + ADP => N6-(Δ2-isopentenyl)-adenosine 5'-diphosphate + diphosphate (EC 2.5.1.112; RXN-4305)
   no enzyme is linked to this step in the database
5. N6-(Δ2-isopentenyl)-adenosine 5'-diphosphate + dioxygen + a reduced [NADPH-hemoprotein reductase] => trans-zeatin riboside diphosphate + an oxidized [NADPH-hemoprotein reductase] + H2O (EC 1.14.14; RXN-4306)
   enzyme: isopentenyladenosine-5'-diphosphate-hydroxylase, encoded by Mapoly0024s0025
6. trans-zeatin riboside diphosphate + H2O => H+ + trans-zeatin riboside monophosphate + phosphate (RXN-4312)
   no enzyme is linked to this step in the database
   follows step 3
7. prenyl diphosphate + AMP => N6-(Δ2-isopentenyl)-adenosine 5'-monophosphate + diphosphate (EC 2.5.1.27; RXN-4307)
   enzyme: dimethylallyl-diphosphate:AMP dimethylallyltransferase, encoded by Mapoly0039s0110
8. N6-(Δ2-isopentenyl)-adenosine 5'-monophosphate + dioxygen + a reduced [NADPH-hemoprotein reductase] => trans-zeatin riboside monophosphate + an oxidized [NADPH-hemoprotein reductase] + H2O (EC 1.14.14; RXN-4308)
   enzyme: N6-(dimethylallyl)adenosine 5'-phosphate-hydroxylase, encoded by Mapoly0024s0025
9. trans-zeatin riboside monophosphate + H2O => trans-zeatin + D-ribofuranose 5-phosphate (RXN-4314)
   enzyme: trans-zeatin riboside monophosphate phosphoribohydrolase, encoded by Mapoly0103s0059
   follows step 6
10. N6-(Δ2-isopentenyl)-adenosine 5'-monophosphate + H2O => D-ribofuranose 5-phosphate + N6-dimethylallyladenine (EC 3.2.2; RXN-4313)
   no enzyme is linked to this step in the database
   follows step 7
11. N6-dimethylallyladenine + H2O + an oxidized electron carrier => trans-zeatin + a reduced two electron carrier (RXN-4317)
   no enzyme is linked to this step in the database

Genes (3): Mapoly0024s0025, Mapoly0039s0110, Mapoly0103s0059
